One subsystem of EMBL GEMs Carnobacterium pleistocenium FTR1, a genome-scale metabolic model of Carnobacterium pleistocenium FTR1: 65 reactions and 25 genes.
The model file names no subsystems; reactions are grouped by the subsystem or pathway that their identifiers have in BiGG, VMH, KEGG or MetaCyc, so a group may be only a fragment of its pathway.

1. 1,2 diacylglycerol transport via flipping (periplasm to cytoplasm, n-C14:0)
   1,2-Diacyl-sn-glycerol (ditetradecanoyl, n-C14:0) [periplasm] -> 1,2-Diacyl-sn-glycerol (ditetradecanoyl, n-C14:0) [cytosol]

2. 2-Acyl-sn-glycero-3-phosphatidate (n-C12:0) transporter via facilitated diffusion (periplasm)
   2-dodecanoyl-sn-glycerol 3-phosphate [periplasm] -> 2-dodecanoyl-sn-glycerol 3-phosphate [cytosol]

3. 2-Acyl-sn-glycero-3-phosphatidate (n-C16:0) transporter via facilitated diffusion (periplasm)
   2-hexadecanoyl-sn-glycerol 3-phosphate [periplasm] -> 2-hexadecanoyl-sn-glycerol 3-phosphate [cytosol]

4. 2-Acyl-sn-glycero-3-phosphatidate (n-C16:1) transporter via facilitated diffusion (periplasm)
   2-hexadec-9-enoyl-sn-glycerol 3-phosphate [periplasm] -> 2-hexadec-9-enoyl-sn-glycerol 3-phosphate [cytosol]

5. 2-Acyl-sn-glycero-3-phosphatidate (n-C18:0) transporter via facilitated diffusion (periplasm)
   2-octadecanoyl-sn-glycerol 3-phosphate [periplasm] -> 2-octadecanoyl-sn-glycerol 3-phosphate [cytosol]

6. 2-Acyl-sn-glycero-3-phosphatidate (n-C18:1) transporter via facilitated diffusion (periplasm)
   2-octadec-11-enoyl-sn-glycerol 3-phosphate [periplasm] -> 2-octadec-11-enoyl-sn-glycerol 3-phosphate [cytosol]

7. 2-Acyl-sn-glycero-3-phosphoethanolamine (n-C12:0) transporter via facilitated diffusion (periplasm)
   2-Acyl-sn-glycero-3-phosphoethanolamine (n-C12:0) [periplasm] -> 2-Acyl-sn-glycero-3-phosphoethanolamine (n-C12:0) [cytosol]

8. 2-Acyl-sn-glycero-3-phosphoethanolamine (n-C14:0) transporter via facilitated diffusion (periplasm)
   2-Acyl-sn-glycero-3-phosphoethanolamine (n-C14:0) [periplasm] -> 2-Acyl-sn-glycero-3-phosphoethanolamine (n-C14:0) [cytosol]

9. 2-Acyl-sn-glycero-3-phosphoethanolamine (n-C14:1) transporter via facilitated diffusion (periplasm)
   2-Acyl-sn-glycero-3-phosphoethanolamine (n-C14:1) [periplasm] -> 2-Acyl-sn-glycero-3-phosphoethanolamine (n-C14:1) [cytosol]

10. 2-Acyl-sn-glycero-3-phosphoethanolamine (n-C16:0) transporter via facilitated diffusion (periplasm)
   2-Acyl-sn-glycero-3-phosphoethanolamine (n-C16:0) [periplasm] -> 2-Acyl-sn-glycero-3-phosphoethanolamine (n-C16:0) [cytosol]

11. 2-Acyl-sn-glycero-3-phosphoethanolamine (n-C16:1) transporter via facilitated diffusion (periplasm)
   2-Acyl-sn-glycero-3-phosphoethanolamine (n-C16:1) [periplasm] -> 2-Acyl-sn-glycero-3-phosphoethanolamine (n-C16:1) [cytosol]

12. 2-Acyl-sn-glycero-3-phosphoethanolamine (n-C18:0) transporter via facilitated diffusion (periplasm)
   2-Acyl-sn-glycero-3-phosphoethanolamine (n-C18:0) [periplasm] -> 2-Acyl-sn-glycero-3-phosphoethanolamine (n-C18:0) [cytosol]

13. 2-Acyl-sn-glycero-3-phosphoglycerol (n-C16:1) transporter via facilitated diffusion (periplasm)
   2-Acyl-sn-glycero-3-phosphoglycerol (n-C16:1) [periplasm] -> 2-Acyl-sn-glycero-3-phosphoglycerol (n-C16:1) [cytosol]

14. 2-Acyl-sn-glycero-3-phosphoglycerol (n-C18:1) transporter via facilitated diffusion (periplasm)
   2-Acyl-sn-glycero-3-phosphoglycerol (n-C18:1) [periplasm] -> 2-Acyl-sn-glycero-3-phosphoglycerol (n-C18:1) [cytosol]

15. 2-oxobutanoate transport out via proton symport (periplasm)
   2-Oxobutanoate [cytosol] + H+ [cytosol] -> H+ [periplasm] + 2-Oxobutanoate [periplasm]

16. H+/Isovalerate symport (periplasm)
   H+ [periplasm] + 3-Methylbutanoic acid [periplasm] -> H+ [cytosol] + 3-Methylbutanoic acid [cytosol]

17. 4 hydroxyphenylacetate transport in via proton symport periplasm
   H+ [periplasm] + 4-Hydroxyphenylacetate [periplasm] -> H+ [cytosol] + 4-Hydroxyphenylacetate [cytosol]
   Genes: WP_035054487.1

18. Adenine transport via proton symport (reversible) (periplasm)
   Adenine [periplasm] + H+ [periplasm] <-> Adenine [cytosol] + H+ [cytosol]
   Genes: WP_035051766.1

19. Arginine/ornithine antiporter (periplasm)
   Ornithine [cytosol] + L-Arginine [periplasm] <-> L-Arginine [cytosol] + Ornithine [periplasm]
   Genes: WP_084676240.1

20. L-asparagine reversible transport via proton symport (periplasm)
   L-Asparagine [periplasm] + H+ [periplasm] <-> L-Asparagine [cytosol] + H+ [cytosol]

21. Arsenite transporter via sodium antiport (periplasm)
   Arsenite [cytosol] + Sodium [periplasm] -> Sodium [cytosol] + Arsenite [periplasm]
   Genes: WP_035051252.1

22. L-aspartate transport in via proton symport (periplasm)
   L-Aspartate [periplasm] + H+ [periplasm] -> L-Aspartate [cytosol] + H+ [cytosol]
   Genes: WP_035051297.1

23. Butyrate transport via proton symport, reversible (periplasm)
   Butyrate (n-C4:0) [periplasm] + H+ [periplasm] <-> Butyrate (n-C4:0) [cytosol] + H+ [cytosol]

24. Calcium transport via ABC system (periplasm), EC 3.6.3.8
   ATP [cytosol] + H2O [cytosol] + Calcium [periplasm] -> ADP [cytosol] + Calcium [cytosol] + H+ [cytosol] + Phosphate [cytosol]
   Genes: WP_035050996.1

25. Cellobiose transport via PEPPyr PTS
   Phosphoenolpyruvate [cytosol] + Cellobiose [extracellular space] -> Pyruvate [cytosol] + 6pgg c [cytosol]
   Genes: (WP_035052302.1 and WP_035053678.1 and WP_035053681.1) or (WP_035051400.1 and WP_035052302.1 and WP_035053678.1 and WP_035053681.1 and WP_035055042.1)

26. CITt kt
   Citrate [periplasm] + H+ [periplasm] -> Citrate [cytosol] + H+ [cytosol]
   Genes: WP_035051530.1

27. CO2 transporter via diffusion (periplasm)
   CO2 [periplasm] <-> CO2 [cytosol]
   Genes: none (spontaneous)

28. L-carnitine outward transport (H+ antiport)
   L-Carnitine [periplasm] + H+ [periplasm] <-> L-Carnitine [cytosol] + H+ [cytosol]

29. D-arabinose transport via proton antiport (periplasm)
   H+ [periplasm] + D Arabinose [cytosol] -> H+ [cytosol] + D Arabinose [periplasm]
   Genes: WP_035052336.1

30. Ethanol reversible transport via diffusion (periplasm)
   Ethanol [periplasm] <-> Ethanol [cytosol]
   Genes: none (spontaneous)

31. D-gluconate transport via proton symport, reversible (periplasm)
   D-Gluconate [periplasm] + H+ [periplasm] <-> D-Gluconate [cytosol] + H+ [cytosol]

32. L-glutamate transport via proton symport, reversible (periplasm)
   L-Glutamate [periplasm] + H+ [periplasm] <-> L-Glutamate [cytosol] + H+ [cytosol]
   Genes: WP_035051297.1

33. Glycerol transport via channel (periplasm)
   Glycerol [cytosol] <-> Glycerol [periplasm]
   Genes: none (spontaneous)

34. Guanine transport in via proton symport (periplasm)
   Guanine [periplasm] + H+ [periplasm] -> Guanine [cytosol] + H+ [cytosol]
   Genes: WP_035051867.1

35. H2O transport via diffusion (periplasm)
   H2O [periplasm] <-> H2O [cytosol]
   Genes: none (spontaneous)

36. H2s transport (periplasm)
   Hydrogen sulfide [cytosol] -> Hydrogen sulfide [periplasm]
   Genes: none (spontaneous)

37. Hypoxanthine transport in via proton symport (periplasm)
   H+ [periplasm] + Hypoxanthine [periplasm] -> H+ [cytosol] + Hypoxanthine [cytosol]
   Genes: WP_035051867.1

38. ICITt kt
   H+ [periplasm] + Isocitrate [periplasm] <-> H+ [cytosol] + Isocitrate [cytosol]
   Genes: WP_035051530.1

39. Methanol reversible transport via diffusion (periplasm)
   Methanol [periplasm] <-> Methanol [cytosol]
   Genes: none (spontaneous)

40. Oxalate:Formate antiporter (periplasm)
   Formate [cytosol] + Oxalate [periplasm] <-> Oxalate [cytosol] + Formate [periplasm]
   Genes: WP_051910526.1

41. Phosphatidate transport via ABC system (n-C12:0, periplasm)
   ATP [cytosol] + H2O [cytosol] + 1,2-didodecanoyl-sn-glycerol 3-phosphate [cytosol] -> ADP [cytosol] + H+ [cytosol] + Phosphate [cytosol] + 1,2-didodecanoyl-sn-glycerol 3-phosphate [periplasm]
   Genes: WP_035051914.1 or WP_035052884.1

42. Phosphatidate transport via ABC system (n-C14:0, periplasm)
   ATP [cytosol] + H2O [cytosol] + 1,2-ditetradecanoyl-sn-glycerol 3-phosphate [cytosol] -> ADP [cytosol] + H+ [cytosol] + Phosphate [cytosol] + 1,2-ditetradecanoyl-sn-glycerol 3-phosphate [periplasm]
   Genes: WP_035051914.1 or WP_035052884.1

43. Phosphatidate transport via ABC system (n-C16:0, periplasm)
   ATP [cytosol] + H2O [cytosol] + 1,2-dihexadecanoyl-sn-glycerol 3-phosphate [cytosol] -> ADP [cytosol] + H+ [cytosol] + Phosphate [cytosol] + 1,2-dihexadecanoyl-sn-glycerol 3-phosphate [periplasm]
   Genes: WP_035051914.1 or WP_035052884.1

44. Phosphatidate transport via ABC system (n-C16:1, periplasm)
   ATP [cytosol] + H2O [cytosol] + 1,2-dihexadec-9-enoyl-sn-glycerol 3-phosphate [cytosol] -> ADP [cytosol] + H+ [cytosol] + Phosphate [cytosol] + 1,2-dihexadec-9-enoyl-sn-glycerol 3-phosphate [periplasm]
   Genes: WP_035051914.1 or WP_035052884.1

45. Phosphatidate transport via ABC system (n-C18:0, periplasm)
   ATP [cytosol] + H2O [cytosol] + 1,2-dioctadecanoyl-sn-glycerol 3-phosphate [cytosol] -> ADP [cytosol] + H+ [cytosol] + Phosphate [cytosol] + 1,2-dioctadecanoyl-sn-glycerol 3-phosphate [periplasm]
   Genes: WP_035051914.1 or WP_035052884.1

46. Phosphatidate transport via ABC system (n-C18:1, periplasm)
   ATP [cytosol] + H2O [cytosol] + 1,2-dioctadec-11-enoyl-sn-glycerol 3-phosphate [cytosol] -> ADP [cytosol] + H+ [cytosol] + Phosphate [cytosol] + 1,2-dioctadec-11-enoyl-sn-glycerol 3-phosphate [periplasm]
   Genes: WP_035051914.1 or WP_035052884.1

47. Phosphatidylethanolamine transport via ABC system (n-C12:0, periplasm)
   ATP [cytosol] + H2O [cytosol] + Phosphatidylethanolamine (didodecanoyl, n-C12:0) [cytosol] -> ADP [cytosol] + H+ [cytosol] + Phosphate [cytosol] + Phosphatidylethanolamine (didodecanoyl, n-C12:0) [periplasm]
   Genes: WP_035051914.1 or WP_035052884.1

48. Phosphatidylethanolamine transport via ABC system (n-C14:0, periplasm)
   ATP [cytosol] + H2O [cytosol] + Phosphatidylethanolamine (ditetradecanoyl, n-C14:0) [cytosol] -> ADP [cytosol] + H+ [cytosol] + Phosphate [cytosol] + Phosphatidylethanolamine (ditetradecanoyl, n-C14:0) [periplasm]
   Genes: WP_035051914.1 or WP_035052884.1

49. Phosphatidylethanolamine transport via ABC system (n-C14:1, periplasm)
   ATP [cytosol] + H2O [cytosol] + Phosphatidylethanolamine (ditetradec-7-enoyl, n-C14:1) [cytosol] -> ADP [cytosol] + H+ [cytosol] + Phosphate [cytosol] + Phosphatidylethanolamine (ditetradec-7-enoyl, n-C14:1) [periplasm]
   Genes: WP_035051914.1 or WP_035052884.1

50. Phosphatidylethanolamine transport via ABC system (n-C16:0, periplasm)
   ATP [cytosol] + H2O [cytosol] + Phosphatidylethanolamine (dihexadecanoyl, n-C16:0) [cytosol] -> ADP [cytosol] + H+ [cytosol] + Phosphate [cytosol] + Phosphatidylethanolamine (dihexadecanoyl, n-C16:0) [periplasm]
   Genes: WP_035051914.1 or WP_035052884.1

51. Phosphatidylethanolamine transport via ABC system (n-C16:1, periplasm)
   ATP [cytosol] + H2O [cytosol] + Phosphatidylethanolamine (dihexadec-9enoyl, n-C16:1) [cytosol] -> ADP [cytosol] + H+ [cytosol] + Phosphate [cytosol] + Phosphatidylethanolamine (dihexadec-9enoyl, n-C16:1) [periplasm]
   Genes: WP_035051914.1 or WP_035052884.1

52. Phosphatidylethanolamine transport via ABC system (n-C18:0, periplasm)
   ATP [cytosol] + H2O [cytosol] + Phosphatidylethanolamine (dioctadecanoyl, n-C18:0) [cytosol] -> ADP [cytosol] + H+ [cytosol] + Phosphate [cytosol] + Phosphatidylethanolamine (dioctadecanoyl, n-C18:0) [periplasm]
   Genes: WP_035051914.1 or WP_035052884.1

53. Phosphatidylglycerol transport via ABC system (n-C18:1, periplasm)
   ATP [cytosol] + H2O [cytosol] + Phosphatidylglycerol (dioctadec-11-enoyl, n-C18:1) [cytosol] -> ADP [cytosol] + H+ [cytosol] + Phosphate [cytosol] + Phosphatidylglycerol (dioctadec-11-enoyl, n-C18:1) [periplasm]
   Genes: WP_035051914.1 or WP_035052884.1

54. Phosphatidylglycerophosphate transport via ABC system (n-C16:1, periplasm)
   ATP [cytosol] + H2O [cytosol] + Phosphatidylglycerophosphate (dihexadec-9-enoyl, n-C16:1) [cytosol] -> ADP [cytosol] + H+ [cytosol] + Phosphate [cytosol] + Phosphatidylglycerophosphate (dihexadec-9-enoyl, n-C16:1) [periplasm]
   Genes: WP_035051914.1 or WP_035052884.1

55. H+/Propionate symporter (periplasm)
   H+ [periplasm] + Propionate (n-C3:0) [periplasm] -> H+ [cytosol] + Propionate (n-C3:0) [cytosol]

56. Putrescine transport via ABC system (periplasm), EC 3.6.3.31
   ATP [cytosol] + H2O [cytosol] + Putrescine [periplasm] -> ADP [cytosol] + H+ [cytosol] + Phosphate [cytosol] + Putrescine [cytosol]
   Genes: WP_035051279.1

57. L-serine via sodium symport (periplasm)
   Sodium [periplasm] + L-Serine [periplasm] -> Sodium [cytosol] + L-Serine [cytosol]
   Genes: WP_035051444.1

58. L-threonine  via sodium symport (periplasm)
   Sodium [periplasm] + L-Threonine [periplasm] -> Sodium [cytosol] + L-Threonine [cytosol]
   Genes: WP_035051444.1

59. Uracil transport in via proton symport (periplasm)
   H+ [periplasm] + Uracil [periplasm] -> H+ [cytosol] + Uracil [cytosol]
   Genes: WP_035054813.1

60. Arsenate reversible transport via symport (periplasm)
   H+ [periplasm] + Arsenate [periplasm] <-> Arsenate [cytosol] + H+ [cytosol]

61. Arsenate transporter via sodium antiport (periplasm)
   Arsenate [cytosol] + Sodium [periplasm] -> Sodium [cytosol] + Arsenate [periplasm]
   Genes: WP_035051252.1

62. L-cysteine uptake via ABC system (periplasm), EC 3.6.3.21
   ATP [cytosol] + H2O [cytosol] + L-Cysteine [periplasm] -> ADP [cytosol] + L-Cysteine [cytosol] + H+ [cytosol] + Phosphate [cytosol]
   Genes: WP_035051497.1 and WP_035053534.1 and WP_035053538.1

63. L-cysteine export via facilitated transport
   L-Cysteine [cytosol] -> L-Cysteine [periplasm]
   Genes: WP_035052049.1

64. Glutathione export via ABC system (cytoplasm to periplasm)
   ATP [cytosol] + Reduced glutathione [cytosol] + H2O [cytosol] -> ADP [cytosol] + H+ [cytosol] + Phosphate [cytosol] + Reduced glutathione [periplasm]
   Genes: WP_035051237.1

65. Reduced glutathione via ABC system (periplasm)
   ATP [cytosol] + H2O [cytosol] + Reduced glutathione [periplasm] -> ADP [cytosol] + Reduced glutathione [cytosol] + H+ [cytosol] + Phosphate [cytosol]

Genes: WP_035054487.1, WP_035051766.1, WP_084676240.1, WP_035051252.1, WP_035051297.1, WP_035050996.1, WP_035052302.1, WP_035053678.1, WP_035053681.1, WP_035051400.1, WP_035055042.1, WP_035051530.1, WP_035051497.1, WP_035053534.1, WP_035053538.1, WP_035052049.1, WP_035052336.1, WP_035051237.1, WP_035051867.1, WP_051910526.1, WP_035051914.1, WP_035052884.1, WP_035051279.1, WP_035051444.1, WP_035054813.1

Subsystem: Transport, Inner Membrane